# Cytoskeleton organisation > actin and tubulin folding > post-CCT Tubulin folding pathway

Organism: Petunia axillaris
Source: MapMan bin assignment (PLAZA 5.0)

Cytoskeleton organisation > actin and tubulin folding > post-CCT Tubulin folding pathway > TFC tubulin folding cofactors (7):
Peaxi162Scf00013g02923, Peaxi162Scf00013g02924, Peaxi162Scf00054g00186, Peaxi162Scf00078g00533, Peaxi162Scf00078g00534, Peaxi162Scf00309g00111, Peaxi162Scf00519g00014

Cytoskeleton organisation > actin and tubulin folding > post-CCT Tubulin folding pathway > tubulin folding cofactor (ARL2) (1):
Peaxi162Scf00889g00110

Identifier: 20.3.3
Parent bin: Cytoskeleton organisation > actin and tubulin folding
Child terms with annotated genes: Cytoskeleton organisation > actin and tubulin folding > post-CCT Tubulin folding pathway > TFC tubulin folding cofactors (7); Cytoskeleton organisation > actin and tubulin folding > post-CCT Tubulin folding pathway > tubulin folding cofactor (ARL2) (1)
